MapMan bin: Polyamine metabolism > cadaverine biosynthesis
Species: Fragaria vesca
Database: MapMan bin assignment (PLAZA 5.0)
Identifier: 8.3
Parent bin: Polyamine metabolism
Child terms with annotated genes: Polyamine metabolism > cadaverine biosynthesis > lysine decarboxylase (1)

Polyamine metabolism > cadaverine biosynthesis > lysine decarboxylase (1):
FvH4_4g06230
